Pathway: SNARE interactions in vesicular transport - Plasmodium vinckei vinckei
KEGG pathway pvv04130
Organism: Plasmodium vinckei vinckei (Eukaryotes > Protists > Alveolates > Apicomplexans)
Projected from a reference pathway through KEGG orthologs, so not all of it need apply to this organism.
Class: Genetic Information Processing > Folding, sorting and degradation

[Interactions and regulation (reference wiring, genes placed by orthology)]
* PVVCY_1201040 [BET1] activates PVVCY_1304950 [STX5].

[Genes]
* PVVCY_0300860: syntaxin, putative [K08486]
* PVVCY_1405850: SNARE protein, putative [K08489]
* PVVCY_1304950: Qa-SNARE protein, putative [K08490]
* PVVCY_1301780: SNARE protein, putative [K08500]
* PVVCY_1201040: conserved Plasmodium protein, unknown function [K08504]
* PVVCY_0700390: SNARE protein, putative [K08515]
* PVVCY_1304250: SNARE protein, putative [K08516]
* PVVCY_1001350: SNARE protein, putative [K08516]
